Alanine and Aspartate Metabolism in Chryseobacterium wanjuense DSM 17724
Subsystem of EMBL GEMs Chryseobacterium wanjuense DSM 17724, a genome-scale metabolic model of Chryseobacterium wanjuense DSM 17724. It holds 7 reactions and 12 genes.
The model file names no subsystems; reactions are grouped by the subsystem or pathway that their identifiers have in BiGG, VMH, KEGG or MetaCyc, so a group may be only a fragment of its pathway.

- L-Alanine <-> D-Alanine in the cytosol. Alanine racemase (EC 5.1.1.1), encoded by WP_089794003.1.
- 2-Oxoglutarate + L-Alanine <-> L-Glutamate + Pyruvate in the cytosol. L-alanine transaminase (EC 2.6.1.2), encoded by WP_089790207.1 or WP_089794258.1.
- 2-Oxoglutarate + L-Aspartate <-> L-Glutamate + Oxaloacetate in the cytosol. Aspartate transaminase (EC 2.6.1.1), encoded by WP_089790207.1 or WP_089790959.1 or WP_089791235.1 or WP_089791412.1.
- L-Asparagine + H2O -> L-Aspartate + Ammonium in the periplasm. L-asparaginase (EC 3.5.1.38), encoded by WP_089795380.1.
- L-Asparagine + H2O -> L-Aspartate + Ammonium in the cytosol. L-asparaginase (EC 3.5.1.38), encoded by WP_089791029.1 or WP_089792374.1 or WP_089795380.1.
- L-Aspartate + ATP + L-Glutamine + H2O -> AMP + L-Asparagine + L-Glutamate + H+ + Diphosphate in the cytosol. Asparagine synthase (glutamine-hydrolysing) (EC 6.3.5.4), encoded by WP_089793478.1 or WP_089795323.1.
- L-Aspartate -> Fumarate + Ammonium in the cytosol. L-aspartase (EC 4.3.1.1), encoded by WP_089795070.1.

Genes: WP_089794003.1, WP_089790207.1, WP_089794258.1, WP_089791029.1, WP_089792374.1, WP_089795380.1, WP_089793478.1, WP_089795323.1, WP_089795070.1, WP_089790959.1, WP_089791235.1, WP_089791412.1